# Protein modification > phosphorylation > protein kinase (TLK)

Organism: Lolium perenne
Source: MapMan bin assignment (PLAZA 5.0)

Genes assigned to this bin (1):
- V3.Lp_chr4_0G5362

Identifier: 18.4.20
Parent bin: Protein modification > phosphorylation
